Pathway: Secondary bile acid biosynthesis - Brucella sp. 2002734562
KEGG pathway bru00121
Organism: Brucella sp. 2002734562 (Prokaryotes > Bacteria > Alphaproteobacteria > Brucella)
The steps and any description are KEGG's general ones. This genome's genes are matched to them by orthology.
Class: Metabolism > Lipid metabolism

[Genes]
* BFS01_07065: choloylglycine hydrolase [K01442; EC 3.5.1.24]
* BFS01_07770: 7-alpha-hydroxysteroid dehydrogenase [K00076; EC 1.1.1.159]
* BFS01_07775: 2-deoxy-D-gluconate 3-dehydrogenase [K00076; EC 1.1.1.159]
